FMN biosynthesis in Brucella pseudogrignonensis

Class: Cofactor biosynthesis. Proteins placed by automatic annotation (unreviewed entries).

Sub-pathway: FMN from riboflavin (ATP route)
Step 1 of 1: riboflavin kinase (EC 2.7.1.26); FAD synthase (EC 2.7.7.2). Genes: ribF (CEV34_3807, A0A1A9FNQ6)
  riboflavin + ATP = FMN + ADP + H(+) [RHEA:14357]
  FMN + ATP + H(+) = FAD + diphosphate [RHEA:17237]
